Pathway: Phenylalanine, tyrosine and tryptophan biosynthesis - Desulfovibrio mangrovi
KEGG pathway psyf00400
Organism: Desulfovibrio mangrovi (Prokaryotes > Bacteria > Thermodesulfobacteriota > Desulfovibrio)
The steps and any description are KEGG's general ones. This genome's genes are matched to them by orthology.
Only part of this genome's gene assignments is listed here.
Class: Metabolism > Amino acid metabolism

Tryptophan biosynthesis, chorismate => tryptophan (module M00023, complete in this genome):
Step 1: Chorismate => Anthranilate. Chorismate + Ammonia <=> Anthranilate + Pyruvate + H2O (R00985, EC 4.1.3.27). Catalysed by anthranilate synthase component I: N1030_15320; anthranilate synthase component II: N1030_15325. Alternatively: Chorismate + L-Glutamine <=> Anthranilate + Pyruvate + L-Glutamate (R00986, EC 4.1.3.27). Catalysed by anthranilate synthase component I: N1030_15320; anthranilate synthase component II: N1030_15325.
Step 2: Anthranilate <=> N-(5-Phospho-D-ribosyl)anthranilate. N-(5-Phospho-D-ribosyl)anthranilate + Diphosphate <=> Anthranilate + 5-Phospho-alpha-D-ribose 1-diphosphate (R01073, EC 2.4.2.18). Catalysed by anthranilate phosphoribosyltransferase: trpD (N1030_15330).
Step 3: N-(5-Phospho-D-ribosyl)anthranilate <=> 1-(2-Carboxyphenylamino)-1-deoxy-D-ribulose 5-phosphate (R03509, EC 5.3.1.24). Catalysed by phosphoribosylanthranilate isomerase: N1030_06595, N1030_15340.
Step 4: 1-(2-Carboxyphenylamino)-1-deoxy-D-ribulose 5-phosphate <=> Indoleglycerol phosphate. 1-(2-Carboxyphenylamino)-1-deoxy-D-ribulose 5-phosphate <=> Indoleglycerol phosphate + CO2 + H2O (R03508, EC 4.1.1.48). Catalysed by indole-3-glycerol phosphate synthase: N1030_15335.
Step 5: Indoleglycerol phosphate <=> L-Tryptophan. L-Serine + Indoleglycerol phosphate <=> L-Tryptophan + D-Glyceraldehyde 3-phosphate + H2O (R02722, EC 4.2.1.20). Catalysed by tryptophan synthase alpha chain: trpA (N1030_15350); tryptophan synthase beta chain: trpB (N1030_11565), trpB (N1030_15345).

Shikimate pathway, phosphoenolpyruvate + erythrose-4P => chorismate (module M00022, partly present):
Step 1: Phosphoenolpyruvate + D-Erythrose 4-phosphate => 2-Dehydro-3-deoxy-D-arabino-heptonate 7-phosphate. Reaction R01826.
Step 2: 2-Dehydro-3-deoxy-D-arabino-heptonate 7-phosphate => 3-Dehydroquinate. Reaction R03083.
Step 3: 3-Dehydroquinate <=> 3-Dehydroshikimate. 3-Dehydroquinate <=> 3-Dehydroshikimate + H2O (R03084, EC 4.2.1.10). Catalysed by 3-dehydroquinate dehydratase II: N1030_04680.
Step 4: 3-Dehydroshikimate <=> Shikimate. Reaction R02413.
Step 5: Shikimate => Shikimate 3-phosphate. ATP + Shikimate <=> ADP + Shikimate 3-phosphate (R02412, EC 2.7.1.71). Catalysed by shikimate kinase: aroL (N1030_07740), thrB (N1030_17050).
Step 6: Shikimate 3-phosphate <=> 5-O-(1-Carboxyvinyl)-3-phosphoshikimate. Phosphoenolpyruvate + Shikimate 3-phosphate <=> Orthophosphate + 5-O-(1-Carboxyvinyl)-3-phosphoshikimate (R03460, EC 2.5.1.19). Catalysed by 3-phosphoshikimate 1-carboxyvinyltransferase: aroA (N1030_15310).
Step 7: 5-O-(1-Carboxyvinyl)-3-phosphoshikimate => Chorismate. 5-O-(1-Carboxyvinyl)-3-phosphoshikimate <=> Chorismate + Orthophosphate (R01714, EC 4.2.3.5). Catalysed by chorismate synthase: aroC (N1030_07730).

Tyrosine biosynthesis, chorismate => HPP => tyrosine (module M00025, partly present):
Step 1: Chorismate <=> Prephenate (R01715, EC 5.4.99.5). Catalysed by chorismate mutase / prephenate dehydratase: pheA (N1030_15305).
Step 2: Prephenate <=> 3-(4-Hydroxyphenyl)pyruvate. Prephenate + NAD+ <=> 3-(4-Hydroxyphenyl)pyruvate + CO2 + NADH + H+ (R01728, EC 1.3.1.12). Catalysed by prephenate dehydrogenase: N1030_15315.
Step 3: 3-(4-Hydroxyphenyl)pyruvate <=> L-Tyrosine. L-Tyrosine + 2-Oxoglutarate <=> 3-(4-Hydroxyphenyl)pyruvate + L-Glutamate (R00734, EC 2.6.1.1, 2.6.1.9). Catalysed by aspartate aminotransferase: N1030_15200; histidinol-phosphate aminotransferase: hisC (N1030_00570); aspartate aminotransferase: N1030_16770.

Further reactions:
* Prephenate => Phenylpyruvate. Prephenate <=> Phenylpyruvate + H2O + CO2 (R01373, EC 4.2.1.51). Catalysed by chorismate mutase / prephenate dehydratase: pheA.
* Phenylpyruvate <=> L-Phenylalanine. L-Phenylalanine + 2-Oxoglutarate <=> Phenylpyruvate + L-Glutamate (R00694, EC 2.6.1.1, 2.6.1.9). Catalysed by aspartate aminotransferase: N1030_15200; histidinol-phosphate aminotransferase: hisC; aspartate aminotransferase: N1030_16770.
* L-Arogenate => L-Phenylalanine. L-Arogenate <=> L-Phenylalanine + H2O + CO2 (R00691, EC 4.2.1.51). Catalysed by chorismate mutase / prephenate dehydratase: pheA.
* Indoleglycerol phosphate <=> Indole. Indoleglycerol phosphate <=> Indole + D-Glyceraldehyde 3-phosphate (R02340, EC 4.2.1.20). Catalysed by tryptophan synthase alpha chain: trpA; tryptophan synthase beta chain: trpB.
* Indole => L-Tryptophan. L-Serine + Indole <=> L-Tryptophan + H2O (R00674, EC 4.2.1.20). Catalysed by tryptophan synthase alpha chain: trpA; tryptophan synthase beta chain: trpB.
* 6-Deoxy-5-ketofructose 1-phosphate + L-Aspartate 4-semialdehyde => 2-Amino-3,7-dideoxy-D-threo-hept-6-ulosonic acid. L-Aspartate 4-semialdehyde + 6-Deoxy-5-ketofructose 1-phosphate <=> 2-Amino-3,7-dideoxy-D-threo-hept-6-ulosonic acid + Hydroxypyruvaldehyde phosphate (R08568, EC 2.2.1.10). Catalysed by fructose-bisphosphate aldolase / 2-amino-3,7-dideoxy-D-threo-hept-6-ulosonate synthase: N1030_15290, N1030_15295.
* 2-Amino-3,7-dideoxy-D-threo-hept-6-ulosonic acid => 3-Dehydroquinate. 2-Amino-3,7-dideoxy-D-threo-hept-6-ulosonic acid + H2O + NAD+ <=> 3-Dehydroquinate + Ammonia + NADH + H+ (R08569, EC 1.4.1.24). Catalysed by 3-dehydroquinate synthase II: N1030_15300.

Modules complete in this genome:
* Tryptophan biosynthesis, chorismate => tryptophan (M00023)
